IMP biosynthesis via de novo pathway in Aliidiomarina iranensis

Class: Purine metabolism. Proteins placed by automatic annotation (unreviewed entries).

Sub-pathway: IMP from 5-formamido-1-(5-phospho-D-ribosyl)imidazole-4-carboxamide
Step 1 of 1: IMP cyclohydrolase (EC 3.5.4.10); phosphoribosylaminoimidazolecarboxamide formyltransferase (EC 2.1.2.3). Genes: purH (CWE08_10755, A0A432VRU2)
  IMP + H2O = 5-formamido-1-(5-phospho-D-ribosyl)imidazole-4-carboxamide [RHEA:18445]
  (6R)-10-formyltetrahydrofolate + 5-amino-1-(5-phospho-beta-D-ribosyl)imidazole-4-carboxamide = 5-formamido-1-(5-phospho-D-ribosyl)imidazole-4-carboxamide + (6S)-5,6,7,8-tetrahydrofolate [RHEA:22192]

Sub-pathway: N(1)-(5-phospho-D-ribosyl)glycinamide from 5-phospho-alpha-D-ribose 1-diphosphate
Step 1 of 2: amidophosphoribosyltransferase (EC 2.4.2.14). Genes: purF (CWE08_05940, A0A432VWQ9)
  5-phospho-beta-D-ribosylamine + L-glutamate + diphosphate = 5-phospho-alpha-D-ribose 1-diphosphate + L-glutamine + H2O [RHEA:14905]
Step 2 of 2: phosphoribosylamine--glycine ligase (EC 6.3.4.13). Genes: purD (CWE08_10745, A0A432VS81)
  5-phospho-beta-D-ribosylamine + glycine + ATP = N(1)-(5-phospho-beta-D-ribosyl)glycinamide + ADP + phosphate + H(+) [RHEA:17453]

Sub-pathway: N(2)-formyl-N(1)-(5-phospho-D-ribosyl)glycinamide from N(1)-(5-phospho-D-ribosyl)glycinamide (10-formyl THF route)
Step 1 of 1: phosphoribosylglycinamide formyltransferase 1 (EC 2.1.2.2). Genes: purN (CWE08_05465, A0A432W0V7)
  N(1)-(5-phospho-beta-D-ribosyl)glycinamide + (6R)-10-formyltetrahydrofolate = N(2)-formyl-N(1)-(5-phospho-beta-D-ribosyl)glycinamide + (6S)-5,6,7,8-tetrahydrofolate + H(+) [RHEA:15053]

Sub-pathway: 5-amino-1-(5-phospho-D-ribosyl)imidazole from N(2)-formyl-N(1)-(5-phospho-D-ribosyl)glycinamide
Step 1 of 2: phosphoribosylformylglycinamidine synthase (EC 6.3.5.3). Genes: purL (CWE08_03100, A0A432W371)
  N(2)-formyl-N(1)-(5-phospho-beta-D-ribosyl)glycinamide + L-glutamine + ATP + H2O = 2-formamido-N(1)-(5-O-phospho-beta-D-ribosyl)acetamidine + L-glutamate + ADP + phosphate + H(+) [RHEA:17129]
Step 2 of 2: phosphoribosylformylglycinamidine cyclo-ligase (EC 6.3.3.1). Genes: purM (CWE08_05460, A0A432W0S4)
  2-formamido-N(1)-(5-O-phospho-beta-D-ribosyl)acetamidine + ATP = 5-amino-1-(5-phospho-beta-D-ribosyl)imidazole + ADP + phosphate + H(+) [RHEA:23032]

Sub-pathway: 5-amino-1-(5-phospho-D-ribosyl)imidazole-4-carboxylate from 5-amino-1-(5-phospho-D-ribosyl)imidazole (N5-CAIR route)
Step 1 of 2: 5-(carboxyamino)imidazole ribonucleotide synthase (EC 6.3.4.18). Genes: purK (CWE08_01350, A0A432W2C9)
  5-amino-1-(5-phospho-beta-D-ribosyl)imidazole + hydrogencarbonate + ATP = 5-carboxyamino-1-(5-phospho-D-ribosyl)imidazole + ADP + phosphate + 2 H(+) [RHEA:19317]
Step 2 of 2: 5-(carboxyamino)imidazole ribonucleotide mutase (EC 5.4.99.18). Genes: purE (CWE08_01355, A0A432W283)
  5-carboxyamino-1-(5-phospho-D-ribosyl)imidazole + H(+) = 5-amino-1-(5-phospho-D-ribosyl)imidazole-4-carboxylate [RHEA:13193]

Sub-pathway: 5-amino-1-(5-phospho-D-ribosyl)imidazole-4-carboxamide from 5-amino-1-(5-phospho-D-ribosyl)imidazole-4-carboxylate
Step 1 of 2: phosphoribosylaminoimidazolesuccinocarboxamide synthase (EC 6.3.2.6). Genes: purC (CWE08_03255, A0A432VZM6)
  5-amino-1-(5-phospho-D-ribosyl)imidazole-4-carboxylate + L-aspartate + ATP = (2S)-2-[5-amino-1-(5-phospho-beta-D-ribosyl)imidazole-4-carboxamido]succinate + ADP + phosphate + 2 H(+) [RHEA:22628]
Step 2 of 2: adenylosuccinate lyase (EC 4.3.2.2). Genes: CWE08_04085 (A0A432W028)
  (2S)-2-[5-amino-1-(5-phospho-beta-D-ribosyl)imidazole-4-carboxamido]succinate = 5-amino-1-(5-phospho-beta-D-ribosyl)imidazole-4-carboxamide + fumarate [RHEA:23920]
  N(6)-(1,2-dicarboxyethyl)-AMP = fumarate + AMP [RHEA:16853]
